# TRANSCRIPTION_FACTOR_VOZ

Organism: Theobroma cacao
Source: PlantGSEA

Transcription related

Genes (2):
- Thecc1EG008255
- Thecc1EG029785
